Glycine biosynthesis in Mesorhizobium plurifarium

Class: Amino-acid biosynthesis. Proteins placed by automatic annotation (unreviewed entries).

Sub-pathway: glycine from L-serine
Step 1 of 1: glycine hydroxymethyltransferase (EC 2.1.2.1). Genes: glyA (MPL3356_230035, A0A090DLG4), glyA (MPL3356_270041, A0A090FH06)
  (6R)-5,10-methylene-5,6,7,8-tetrahydrofolate + glycine + H2O = (6S)-5,6,7,8-tetrahydrofolate + L-serine [RHEA:15481]
